Prostaglandin biosynthesis in Lanius ludovicianus

Class: Lipid metabolism. Proteins placed by automatic annotation (unreviewed entries).

Member. Genes: Ptgs2 (LANLUD_R10208, A0A7K5RFW8)
  (9Z,12Z)-octadecadienoate + AH2 + O2 = (13S)-hydroxy-(9Z,11E)-octadecadienoate + A + H2O [RHEA:75451]
  (9Z,12Z)-octadecadienoate + AH2 + O2 = (13R)-hydroxy-(9Z,11E)-octadecadienoate + A + H2O [RHEA:75455]
  (9Z,12Z)-octadecadienoate + AH2 + O2 = (9S)-hydroxy-(10E,12Z)-octadecadienoate + A + H2O [RHEA:75459]
  (9Z,12Z)-octadecadienoate + AH2 + O2 = (9R)-hydroxy-(10E,12Z)-octadecadienoate + A + H2O [RHEA:75447]
Member. Genes: Ptgs1 (LANLUD_R07449, A0A7K5RP56)
  (9Z,12Z)-octadecadienoate + AH2 + O2 = (9S)-hydroxy-(10E,12Z)-octadecadienoate + A + H2O [RHEA:75459]
  (9Z,12Z)-octadecadienoate + AH2 + O2 = (9R)-hydroxy-(10E,12Z)-octadecadienoate + A + H2O [RHEA:75447]
  (9Z,12Z)-octadecadienoate + AH2 + O2 = (13S)-hydroxy-(9Z,11E)-octadecadienoate + A + H2O [RHEA:75451]
  (9Z,12Z)-octadecadienoate + AH2 + O2 = (13R)-hydroxy-(9Z,11E)-octadecadienoate + A + H2O [RHEA:75455]
